Organism: Quercus suber
Source: CorkoakCyc enzyme list, placed on PMN pathways by enzyme name (computationally predicted pathway/genome database)

Steps:
1. a (1→4)-β-D-xylan + n H2O => n (1->4)-β-D-xylan oligosaccharide (EC 3.2.1.8)
   enzyme: endo-1,4-beta-xylanase, encoded by LOC112002093, LOC112002101, LOC112003333, LOC112033759, LOC112015573
2. a (1->4)-β-D-xylan oligosaccharide + n H2O => n β-D-xylopyranose (EC 3.2.1.37)
   no enzyme is linked to this step in the database

Genes (5): LOC112002093, LOC112002101, LOC112003333, LOC112033759, LOC112015573

The pathway described above is: (1,4)-β-D-xylan degradation

Identifier: PWY-6717
Pathway class: Glycan Degradation; Xylan Degradation
Evidence in the reference record: computational

Summary (from the reference record of this pathway):
Xylan is found in the cell walls of plants and some green and red algae, and is the major constituent of hemicellulose. By far the more common type of xylan is a (1→4)-β-D-xylan, a linear polymer of β-D-xylopyranose residues linked by (1→4) glycosidic bonds. This polysaccharide backbone is often decorated by additional sugars, forming complex polymers such as arabinoxylan and glucuronoxylan. Arabinoxylans have been identified in wheat, rye, barley, oat, rice, sorghum, as well as in some other plants: pangola grass, bamboo shoots and rye grass. Glucuronoxylans and glucuronoarabinoxylans are located mainly in the secondary wall and function as an adhesive by forming covalent and non-covalent bonds with lignin, cellulose and other polymers essential to the integrity of the cell wall. Angiosperm (hardwood) glucuronoxylans also have a high rate of substitution (70–80%) by acetyl groups, at position 2 and/or 3 of the β-D-xylopyranosyl The degradation of cell wall is immensely important in industrial production as a supplement in animal feed, food and beverages, textiles, bleaching and production of biofuels. The main enzymes involved in xylan degradation are the xylanases. These enzymes are produced mainly by microorganisms that break down plant cell walls, but are also present in marine algae, protozoans, crustaceans, insects, snails and seeds of land plants [PMID 9118232]. The principle source of xylanases for the industry are filamentous fungi, since they secrete these enzymes into the medium and their xylanase levels are very high [PMID 15944805]. In recent years there has been a focus on xylanases from extremophiles that can withstand high temperatures and extreme pH found during industrial processes [PMID 21120468]. Due to the complex structure of xylan polymers, degradation requires a number of different types of enzymes working in tandem. These include endoxylanases (EC 3.2.1.8, endo-1,4-β-xylanase; EC 3.2.1.136, glucuronoarabinoxylan endo-1,4-β-xylanase), β-xylosidases (EC 3.2.1.156, oligosaccharide reducing-end xylanase; EC 3.2.1.37, xylan 1,4-β-xylosidase), ferulate esterases (EC 3.1.1.73), acetylxylan esterases (EC 3.1.1.72), α-glucuronidases (EC 3.2.1.139), arabinases (EC 3.2.1.99 and arabinofuranosidases (EC 3.2.1.55).
